EMBL GEMs Coleofasciculus chthonoplastes PCC 7420: Membrane Metabolism
Organism: Coleofasciculus chthonoplastes PCC 7420
4 reactions and 2 genes.
The model file names no subsystems; reactions are grouped by the subsystem or pathway that their identifiers have in BiGG, VMH, KEGG or MetaCyc, so a group may be only a fragment of its pathway.

reaction | equation | compartment | EC | gene rule | PMID
GGLUCT2 | 5 L Glutamyl L alanine → L-Alanine + 5-Oxoproline | cytosol | - | - | -
FACOALPREPH | ATP + CoA + Phthiocerol precursor → AMP + Diphosphate + Phthiocerol precursor bound coenzyme A | cytosol | - | WP_044204397.1 | -
PREPTTA | Acyl carrier protein + Phthiocerol precursor bound coenzyme A ⇌ CoA + Phthiocerol precursor bound ACP | cytosol | - | - | -
PREPHACPH | H2O + Phthiocerol precursor bound ACP → Acyl carrier protein + H+ + Phthiocerol precursor | cytosol | - | WP_006104301.1 | -

Genes: WP_044204397.1, WP_006104301.1